L-tryptophan biosynthesis in Salmonella enterica subsp. enterica serovar Poona

Class: Amino-acid biosynthesis. Proteins placed by automatic annotation (unreviewed entries).

Sub-pathway: L-tryptophan from chorismate
Step 2 of 5: anthranilate phosphoribosyltransferase (EC 2.4.2.18); anthranilate synthase (EC 4.1.3.27). Genes: trpD (C9F07_34530, A0A4Z0KBR8)
  N-(5-phospho-beta-D-ribosyl)anthranilate + diphosphate = 5-phospho-alpha-D-ribose 1-diphosphate + anthranilate [RHEA:11768]
  chorismate + L-glutamine = anthranilate + pyruvate + L-glutamate + H(+) [RHEA:21732]
Step 4 of 5: indole-3-glycerol-phosphate synthase (EC 4.1.1.48). Genes: C9F07_34535 (A0A4Z0KBU5)
  1-(2-carboxyphenylamino)-1-deoxy-D-ribulose 5-phosphate + H(+) = (1S,2R)-1-C-(indol-3-yl)glycerol 3-phosphate + CO2 + H2O [RHEA:23476]
Step 4 of 5: indole-3-glycerol-phosphate synthase (EC 4.1.1.48); phosphoribosylanthranilate isomerase (EC 5.3.1.24). Genes: C9F07_32280 (A0A4Z0KEP6)
  1-(2-carboxyphenylamino)-1-deoxy-D-ribulose 5-phosphate + H(+) = (1S,2R)-1-C-(indol-3-yl)glycerol 3-phosphate + CO2 + H2O [RHEA:23476]
  N-(5-phospho-beta-D-ribosyl)anthranilate = 1-(2-carboxyphenylamino)-1-deoxy-D-ribulose 5-phosphate [RHEA:21540]
Step 5 of 5: tryptophan synthase (EC 4.2.1.20). Genes: trpA (C9F07_12280, A0A4Z0N1Z1)
  (1S,2R)-1-C-(indol-3-yl)glycerol 3-phosphate + L-serine = D-glyceraldehyde 3-phosphate + L-tryptophan + H2O [RHEA:10532]

Not placed at a step:
Other members. Genes: C9F07_29045 (A0A4Z0KQP1)
